# Fructose and mannose metabolism - Phoxinus phoxinus (Eurasian minnow)
KEGG pathway pphx00051
Organism: Phoxinus phoxinus (Eurasian minnow)
Derived from the reference map by orthology, which does not show that the pathway is active here.
Only part of this genome's gene assignments is listed here.
Class: Metabolism > Carbohydrate metabolism

[Reactions]
* D-Mannose => D-Mannose 6-phosphate. ATP + D-Mannose <=> ADP + D-Mannose 6-phosphate (R01326, EC 2.7.1.1). Catalysed by hexokinase: hk2 (306995685), hkdc1 (307010335), hk1 (307010336).
* D-Fructose => D-Fructose 6-phosphate. ATP + D-Fructose <=> ADP + D-Fructose 6-phosphate (R00760, EC 2.7.1.1). Catalysed by hexokinase: hk2, hkdc1, hk1.
* D-Glyceraldehyde 3-phosphate <=> Glycerone phosphate (R01015, EC 5.3.1.1). Catalysed by triosephosphate isomerase (TIM): tpi1a (306986794), tpi1b (307005141).
* D-Glyceraldehyde => D-Glyceraldehyde 3-phosphate. ATP + D-Glyceraldehyde <=> ADP + D-Glyceraldehyde 3-phosphate (R01059, EC 2.7.1.28). Catalysed by triose/dihydroxyacetone kinase / FAD-AMP lyase (cyclizing): tkfc (306989978).

[Modules complete in this genome]
* GDP-Man biosynthesis, Man => GDP-Man (M01015)
